A KEGG organism pathway
Organism: Melitaea cinxia (Glanville fritillary) (Eukaryotes > Animals > Insects > Lepidoptera)
The steps and any description are KEGG's general ones. This genome's genes are matched to them by orthology.

[Interactions and regulation (reference wiring, genes placed by orthology)]
  123670502 [CUBN] binds Amnionless.
  Cyanocobalamin/Methylcobalamin/Cobamide coenzyme binds 123670502 [CUBN].

[Genes]
  123670502: cubilin-like [K14616]
  Amnionless (123654579): protein amnionless [K18259]
  MRP (123655719): multidrug resistance-associated protein 1 [K05665; EC 7.6.2.3]

This pathway is Vitamin digestion and absorption - Melitaea cinxia (Glanville fritillary).
KEGG pathway mcix04977
Class: Organismal Systems > Digestive system
